A KEGG organism pathway
Organism: Halomonas sp. R57-5 (Prokaryotes > Bacteria > other Gammaproteobacteria > Halomonas)
Derived from the reference map by orthology, which does not show that the pathway is active here.

Reaction sequence 1:
Step 1: Pyruvate => (S)-2-Acetolactate. (S)-2-Acetolactate + CO2 <=> 2 Pyruvate (R00226, EC 2.2.1.6). Catalysed by acetolactate synthase I/II/III large subunit: HALO0960, HALO0818; acetolactate synthase I/III small subunit: HALO0961.
Step 2: (S)-2-Acetolactate <=> 3-Hydroxy-3-methyl-2-oxobutanoic acid (R05071, EC 1.1.1.86). Catalysed by ketol-acid reductoisomerase: HALO1131.
Step 3: 3-Hydroxy-3-methyl-2-oxobutanoic acid <=> (R)-2,3-Dihydroxy-3-methylbutanoate. (R)-2,3-Dihydroxy-3-methylbutanoate + NADP+ <=> 3-Hydroxy-3-methyl-2-oxobutanoic acid + NADPH + H+ (R04440, EC 1.1.1.86). Catalysed by ketol-acid reductoisomerase: HALO1131.
  Alternative to steps 2-3: (S)-2-Acetolactate => (R)-2,3-Dihydroxy-3-methylbutanoate. (R)-2,3-Dihydroxy-3-methylbutanoate + NADP+ <=> (S)-2-Acetolactate + NADPH + H+ (R04439, EC 1.1.1.86). Catalysed by ketol-acid reductoisomerase: HALO1131.
Step 4: (R)-2,3-Dihydroxy-3-methylbutanoate => 3-Methyl-2-oxobutanoic acid. (R)-2,3-Dihydroxy-3-methylbutanoate <=> 3-Methyl-2-oxobutanoic acid + H2O (R04441, EC 4.2.1.9). Catalysed by dihydroxy-acid dehydratase: HALO3264, HALO1668.
Step 5: 3-Methyl-2-oxobutanoic acid => L-Valine. L-Valine + 2-Oxoglutarate <=> 3-Methyl-2-oxobutanoic acid + L-Glutamate (R01214, EC 2.6.1.42). Catalysed by branched-chain amino acid aminotransferase: HALO3905, HALO4019.
Step 6: New starting compound: 2-Oxobutanoate => (S)-2-Aceto-2-hydroxybutanoate. Pyruvate + 2-Oxobutanoate <=> (S)-2-Aceto-2-hydroxybutanoate + CO2 (R08648, EC 2.2.1.6). Catalysed by acetolactate synthase I/II/III large subunit: HALO0960, HALO0818; acetolactate synthase I/III small subunit: HALO0961.
Step 7: (S)-2-Aceto-2-hydroxybutanoate <=> (R)-3-Hydroxy-3-methyl-2-oxopentanoate (R05069, EC 1.1.1.86). Catalysed by ketol-acid reductoisomerase: HALO1131.
Step 8: (R)-3-Hydroxy-3-methyl-2-oxopentanoate <=> (R)-2,3-Dihydroxy-3-methylpentanoate. (R)-2,3-Dihydroxy-3-methylpentanoate + NADP+ <=> (R)-3-Hydroxy-3-methyl-2-oxopentanoate + NADPH + H+ (R05068, EC 1.1.1.86). Catalysed by ketol-acid reductoisomerase: HALO1131.
Step 9: (R)-2,3-Dihydroxy-3-methylpentanoate => (S)-3-Methyl-2-oxopentanoic acid. (R)-2,3-Dihydroxy-3-methylpentanoate <=> (S)-3-Methyl-2-oxopentanoic acid + H2O (R05070, EC 4.2.1.9). Catalysed by dihydroxy-acid dehydratase: HALO3264, HALO1668.
Step 10: (S)-3-Methyl-2-oxopentanoic acid => L-Isoleucine. L-Isoleucine + 2-Oxoglutarate <=> (S)-3-Methyl-2-oxopentanoic acid + L-Glutamate (R02199, EC 2.6.1.42). Catalysed by branched-chain amino acid aminotransferase: HALO3905, HALO4019.

Reaction sequence 2:
Step 1: 3-Methyl-2-oxobutanoic acid + Acetyl-CoA => alpha-Isopropylmalate. alpha-Isopropylmalate + CoA <=> Acetyl-CoA + 3-Methyl-2-oxobutanoic acid + H2O (R01213, EC 2.3.3.13). Catalysed by 2-isopropylmalate synthase: HALO1255, HALO3029.
Step 2: alpha-Isopropylmalate <=> (2R,3S)-3-Isopropylmalate. alpha-Isopropylmalate <=> 2-Isopropylmaleate + H2O (R03968, EC 4.2.1.33). Catalysed by 3-isopropylmalate/(R)-2-methylmalate dehydratase large subunit: HALO2195, HALO3989, Complete genome (HALO1619); 3-isopropylmalate/(R)-2-methylmalate dehydratase small subunit: HALO2196, HALO3988, Complete genome (HALO1618). Then: (2R,3S)-3-Isopropylmalate <=> 2-Isopropylmaleate + H2O (R04001, EC 4.2.1.33). Catalysed by 3-isopropylmalate/(R)-2-methylmalate dehydratase large subunit: HALO2195, HALO3989, Complete genome; 3-isopropylmalate/(R)-2-methylmalate dehydratase small subunit: HALO2196, HALO3988, Complete genome.
Step 3: (2R,3S)-3-Isopropylmalate => 4-Methyl-2-oxopentanoate. (2R,3S)-3-Isopropylmalate + NAD+ <=> (2S)-2-Isopropyl-3-oxosuccinate + NADH + H+ (R04426, EC 1.1.1.85). Catalysed by 3-isopropylmalate dehydrogenase: HALO2197, HALO1616. Then: 4-Methyl-2-oxopentanoate + CO2 <=> (2S)-2-Isopropyl-3-oxosuccinate (R01652). Non-enzymatic.

Reaction sequence 3 (genes listed for only part of it):
Step 1: Pyruvate => (R)-2-Methylmalate. Reaction R07399. No gene is listed for this step.
Step 2: (R)-2-Methylmalate => 2-Methylmaleate. (R)-2-Methylmalate <=> 2-Methylmaleate + H2O (R03896, EC 4.2.1.35). Catalysed by 3-isopropylmalate/(R)-2-methylmalate dehydratase large subunit: HALO2195, HALO3989, Complete genome; 3-isopropylmalate/(R)-2-methylmalate dehydratase small subunit: HALO2196, HALO3988, Complete genome.
Step 3: 2-Methylmaleate => D-erythro-3-Methylmalate. 2-Methylmaleate + H2O <=> D-erythro-3-Methylmalate (R03898, EC 4.2.1.35). Catalysed by 3-isopropylmalate/(R)-2-methylmalate dehydratase large subunit: HALO2195, HALO3989, Complete genome; 3-isopropylmalate/(R)-2-methylmalate dehydratase small subunit: HALO2196, HALO3988, Complete genome.
Step 4: D-erythro-3-Methylmalate => 2-Oxobutanoate. 2-Oxobutanoate + CO2 + NADH + H+ <=> D-erythro-3-Methylmalate + NAD+ (R00994, EC 1.1.1.85). Catalysed by 3-isopropylmalate dehydrogenase: HALO2197, HALO1616.

Further reactions:
  L-Threonine => 2-Oxobutanoate. L-Threonine <=> 2-Oxobutanoate + Ammonia (R00996, EC 4.3.1.19). Catalysed by threonine dehydratase: HALO4506.
  3-Methyl-2-oxobutanoic acid <=> L-Valine. L-Valine + Pyruvate <=> 3-Methyl-2-oxobutanoic acid + L-Alanine (R01215, EC 2.6.1.66). Catalysed by alanine-synthesizing transaminase: HALO3325.
  L-Leucine <=> 4-Methyl-2-oxopentanoate. L-Leucine + 2-Oxoglutarate <=> 4-Methyl-2-oxopentanoate + L-Glutamate (R01090, EC 2.6.1.42). Catalysed by branched-chain amino acid aminotransferase: HALO3905, HALO4019.

This pathway is Valine, leucine and isoleucine biosynthesis - Halomonas sp. R57-5.
KEGG pathway ham00290
Class: Metabolism > Amino acid metabolism

Modules complete in this genome:
  Valine/isoleucine biosynthesis, pyruvate => valine / 2-oxobutanoate => isoleucine (M00019)
  Isoleucine biosynthesis, threonine => 2-oxobutanoate => isoleucine (M00570)
  Leucine biosynthesis, 2-oxoisovalerate => 2-oxoisocaproate (M00432)
